EMBL GEMs Aliivibrio wodanis: Reactions with no subsystem
Organism: Aliivibrio wodanis
14 reactions and 10 genes.

1. Oxygen Independent coproporphyrinogen-III oxidase
   2 S-Adenosyl-L-methionine + Coproporphyrinogen III + 2 NADPH + 2 Ferredoxin (oxidized form 4:2) -> 2 CO2 + 2 5'-Deoxyadenosine + 2 H+ + 2 L-Methionine + 2 NADP+ + Protoporphyrinogen IX + 2 Ferredoxin (reduced form 4:2)  (cytosol)
   Genes: AWOD_RS07420 [WP_045102146_1]

2. Biomass reaction
   0.000215957 10-Formyltetrahydrofolate + 0.497466 L-Alanine + 0.000215957 S-Adenosyl-L-methionine + 0.286451 L-Arginine + 0.233442 L-Asparagine + 0.233442 L-Aspartate + 52.4155 ATP + 0.00504062 Calcium + 0.00504062 Chloride + 0.000557809 CoA + 9.68419e-05 Co2+ + 0.129292 CTP + 0.000686609 Cu2+ + 0.0886878 L-Cysteine + 0.0253397 DATP + 0.0261638 DCTP + 0.0261638 DGTP + 0.0253397 DTTP + 0.000215957 FAD + 0.00650293 Fe2+ + 0.00756142 Fe3+ + 0.254849 L-Glutamine + 0.254849 L-Glutamate + 0.59329 Glycine + 0.208303 GTP + 47.0666 H2O + 0.0917461 L-Histidine + 0.281354 L-Isoleucine + 0.189029 Potassium + 0.436303 L-Leucine + 0.332324 L-Lysine + 0.148832 L-Methionine + 0.00840103 Magnesium + 0.000215957 5,10-Methylenetetrahydrofolate + 0.000669178 Mn2+ + 9.68419e-05 Menaquinol 8 + 0.00177318 NAD+ + 0.000432883 NADP+ + 0.179414 L-Phenylalanine + 0.214074 L-Proline + 0.000215957 Pyridoxal 5'-phosphate + 0.000215957 Riboflavin + 0.208977 L-Serine + 0.004201 Sulfate + 0.000215957 5,6,7,8-Tetrahydrofolate + 0.000215957 Thiamine diphosphate + 0.245675 L-Threonine + 0.0550478 L-Tryptophan + 0.133541 L-Tyrosine + 0.0968419 Undecaprenyl-diphospho-N-acetylmuramoyl-(N-acetylglucosamine)-L-ala-D-glu-meso-2,6-diaminopimeloyl-D-ala-D-ala + 0.139553 UTP + 0.409798 L-Valine + 0.000330231 Zinc -> 52.2462 ADP + 52.2462 H+ + 52.242 Phosphate + 0.749462 Diphosphate  (cytosol)

3. NAD(P)H-flavin oxidoreductase, EC 1.5.1.39
   Reduced FMN + NADP+ -> FMN + H+ + NADPH  (cytosol)

4. Flavodoxin reductase (NADPH), EC 1.19.1.1, 1.19.1.
   H+ + NADPH + Flavodoxin (oxidized) - obsolete -> NADP+ + Flavodoxin (reduced) - obsolete  (cytosol)

5. Glutaredoxin reductase, EC 1.8.4.2
   Glutaredoxin (oxidized) + 2 Reduced glutathione -> Glutaredoxin (reduced) + Oxidized glutathione  (cytosol)
   Genes: AWOD_RS04570 [WP_045101639_1] or grxD [WP_045101670_1] or AWOD_RS07235 [WP_045102116_1] or AWOD_RS08140 [WP_045102269_1] or grxB [WP_045102365_1]

6. SCYSSL
   2 Reduced glutathione + S-Sulfo-L-cysteine <-> L-Cysteine + Oxidized glutathione + H+ + Sulfite  (cytosol)

7. Acetohydroxy acid isomeroreductase, EC 1.1.1.86
   (S)-2-Acetolactate + H+ + NADPH -> (R)-2,3-Dihydroxy-3-methylbutanoate + NADP+  (cytosol)
   Genes: AWOD_RS13450 [WP_045103196_1]

8. 3-ketoacyl-CoA thiolase, EC 2.3.1.9
   3-Oxohexanoyl-CoA + CoA -> Acetyl-CoA + Butanoyl-CoA  (cytosol)
   Genes: fadI [WP_045102594_1] or AWOD_RS00120 [WP_099047755_1]

9. 3-ketoacyl-CoA thiolase, EC 2.3.1.9
   3-Oxooctanoyl-CoA + CoA -> Acetyl-CoA + Hexanoyl-CoA (n-C6:0CoA)  (cytosol)
   Genes: fadI [WP_045102594_1] or AWOD_RS00120 [WP_099047755_1]

10. 3-ketoacyl-CoA thiolase, EC 2.3.1.9
   3-Oxodecanoyl-CoA + CoA -> Acetyl-CoA + Octanoyl-CoA (n-C8:0CoA)  (cytosol)
   Genes: fadI [WP_045102594_1] or AWOD_RS00120 [WP_099047755_1]

11. 3-ketoacyl-CoA thiolase, EC 2.3.1.9
   3-Oxododecanoyl-CoA + CoA -> Acetyl-CoA + Decanoyl-CoA (n-C10:0CoA)  (cytosol)
   Genes: fadI [WP_045102594_1] or AWOD_RS00120 [WP_099047755_1]

12. 3-ketoacyl-CoA thiolase, EC 2.3.1.9
   3-Oxotetradecanoyl-CoA + CoA -> Acetyl-CoA + Dodecanoyl-CoA (n-C12:0CoA)  (cytosol)
   Genes: fadI [WP_045102594_1] or AWOD_RS00120 [WP_099047755_1]

13. 3-ketoacyl-CoA thiolase, EC 2.3.1.9
   3-Oxohexadecanoyl-CoA + CoA -> Acetyl-CoA + Tetradecanoyl-CoA (n-C14:0CoA)  (cytosol)
   Genes: fadI [WP_045102594_1] or AWOD_RS00120 [WP_099047755_1]

14. Succinyldiaminopimelate transaminase, EC 2.6.1.17
   L-Glutamate + N-Succinyl-2-L-amino-6-oxoheptanedioate -> 2-Oxoglutarate + N-Succinyl-LL-2,6-diaminoheptanedioate  (cytosol)
   Genes: AWOD_RS01605 [WP_045101118_1]